L-phenylalanine degradation in Rhizophagus irregularis DAOM 181602=DAOM 197198

Class: Amino-acid degradation. Proteins placed by automatic annotation (unreviewed entries).

Sub-pathway: acetoacetate and fumarate from L-phenylalanine
Step 2 of 6: tyrosine transaminase (EC 2.6.1.5); aromatic-amino-acid transaminase (EC 2.6.1.57). Genes: GLOIN_2v1675208 (U9UD72)
  L-tyrosine + 2-oxoglutarate = 3-(4-hydroxyphenyl)pyruvate + L-glutamate [RHEA:15093]
Step 6 of 6: fumarylacetoacetase (EC 3.7.1.2). Genes: GLOIN_2v1537829 (A0A2P4QLM3)
  4-fumarylacetoacetate + H2O = acetoacetate + fumarate + H(+) [RHEA:10244]

Not placed at a step:
Other members. Genes: GLOIN_2v1685606 (U9TRJ5), GLOIN_2v1623974 (U9U2V0), GLOIN_2v1659782 (A0A2P4PL76)
